# Phytohormone action > gibberellin

Organism: Tarenaya hassleriana
Source: MapMan bin assignment (PLAZA 5.0)

Phytohormone action > gibberellin > biosynthesis (16):
- THA.LOC104806957
- THA.LOC104826149
- THA.LOC104812382
- THA.LOC104799656
- THA.LOC104808214
- THA.LOC104812481
- THA.LOC104804476
- THA.LOC104801236
- THA.LOC104803409
- THA.LOC104811498
- THA.LOC104812480
- THA.LOC104827543
- THA.LOC104808423
- THA.LOC104827544
- THA.LOC104818267
- THA.LOC104827542

Phytohormone action > gibberellin > perception and signal transduction (15):
THA.LOC104818670, THA.LOC104817538, THA.LOC104817554, THA.LOC104820834, THA.LOC104802811, THA.LOC104805072, THA.LOC104819038, THA.LOC104802216, THA.LOC104824135, THA.LOC104827240, THA.LOC104821703, THA.LOC104805615, THA.LOC104822321, THA.LOC104825757, THA.LOC104823777

Phytohormone action > gibberellin > modification and degradation (9):
THA.LOC104821802, THA.LOC104827505, THA.LOC104811708, THA.LOC104814693, THA.LOC104825932, THA.LOC104814975, THA.LOC104820648, THA.LOC104814299, THA.LOC104808080

Phytohormone action > gibberellin > transport (2):
THA.LOC104808244, THA.LOC104821942

Identifier: 11.6
Parent bin: Phytohormone action
Child terms with annotated genes: Phytohormone action > gibberellin > biosynthesis (16); Phytohormone action > gibberellin > perception and signal transduction (15); Phytohormone action > gibberellin > modification and degradation (9); Phytohormone action > gibberellin > transport (2)
